Cellulose degradation in Sporormia fimetaria CBS 119925

Class: Glycan metabolism. Proteins placed by automatic annotation (unreviewed entries).

Other members. Genes: M011DRAFT_396230 (A0A6A6VLE4), M011DRAFT_482528 (A0A6A6VPC4)
